Pyridoxal 5'-phosphate salvage in Echinicola vietnamensis DSM 17526

Class: Cofactor metabolism. Proteins placed by automatic annotation (unreviewed entries).

Sub-pathway: pyridoxal 5'-phosphate from pyridoxine 5'-phosphate
Step 1 of 1: pyridoxal 5'-phosphate synthase (EC 1.4.3.5). Genes: pdxH (Echvi_3441, L0G0F1)
  pyridoxine 5'-phosphate + O2 = pyridoxal 5'-phosphate + H2O2 [RHEA:15149]
  pyridoxamine 5'-phosphate + O2 + H2O = pyridoxal 5'-phosphate + H2O2 + NH4(+) [RHEA:15817]
